Vancomycin resistance - Methylotenera versatilis
KEGG pathway meh01502
Organism: Methylotenera versatilis (Prokaryotes > Bacteria > Betaproteobacteria > Methylotenera)
The steps and any description are KEGG's general ones. This genome's genes are matched to them by orthology.
Class: Human Diseases > Drug resistance: antimicrobial

[Genes]
M301_2419: D-alanine/D-alanine ligase [K01921; EC 6.3.2.4]
M301_1042: alanine racemase [K01775; EC 5.1.1.1]
M301_2426: UDP-N-acetylmuramoylalanyl-D-glutamyl-2,6-diaminopimelate/D-alanyl-D-alanyl ligase [K01929; EC 6.3.2.10]
M301_2425: phospho-N-acetylmuramoyl-pentapeptide-transferase [K01000; EC 2.7.8.13]
M301_2422: UDP-N-acetylglucosamine--N-acetylmuramyl-(pentapeptide) pyrophosphoryl-undecaprenol N-acetylglucosamine transferase [K02563; EC 2.4.1.227]
